A KEGG organism pathway
Organism: Luteimonas fraxinea (Prokaryotes > Bacteria > other Gammaproteobacteria > Luteimonas)
The steps and any description are KEGG's general ones. This genome's genes are matched to them by orthology.

Reactions:
* L-Methionine => S-Adenosyl-L-methionine. Orthophosphate + Diphosphate + S-Adenosyl-L-methionine <=> ATP + L-Methionine + H2O (R00177, EC 2.5.1.6). Catalysed by S-adenosylmethionine synthetase: metK (LU699_13330).
* cis-beta-D-Glucosyl-2-hydroxycinnamate => cis-2-Hydroxycinnamate. cis-beta-D-Glucosyl-2-hydroxycinnamate + H2O <=> cis-2-Hydroxycinnamate + D-Glucose (R04998, EC 3.2.1.21). Catalysed by beta-glucosidase: LU699_01100, LU699_06360, bglX (LU699_08355).
* 3-Dehydroshikimate => 3,5-Dehydroshikimate. 3-Dehydroshikimate + NADP+ <=> 3,5-Dehydroshikimate + NADPH + H+ (R12885, EC 1.1.1.25). Catalysed by shikimate dehydrogenase: aroE (LU699_06500).

The pathway described above: Biosynthesis of various plant secondary metabolites - Luteimonas fraxinea
KEGG pathway lfx00999
Class: Metabolism > Biosynthesis of other secondary metabolites
